Cellular respiration > oxidative phosphorylation > NADH dehydrogenase complex > non-core modules > beta subcomplex
Oryza sativa Kitaake, MapMan bin assignment (PLAZA 5.0)

Identifier: 2.4.1.4.2
Parent bin: Cellular respiration > oxidative phosphorylation > NADH dehydrogenase complex > non-core modules
Child terms with annotated genes: Cellular respiration > oxidative phosphorylation > NADH dehydrogenase complex > non-core modules > beta subcomplex > component NDUFB1 (1); Cellular respiration > oxidative phosphorylation > NADH dehydrogenase complex > non-core modules > beta subcomplex > component NDUFB2 (2); Cellular respiration > oxidative phosphorylation > NADH dehydrogenase complex > non-core modules > beta subcomplex > component NDUFB3 (1); Cellular respiration > oxidative phosphorylation > NADH dehydrogenase complex > non-core modules > beta subcomplex > component NDUFB4 (2); Cellular respiration > oxidative phosphorylation > NADH dehydrogenase complex > non-core modules > beta subcomplex > component NDUFB7 (1); Cellular respiration > oxidative phosphorylation > NADH dehydrogenase complex > non-core modules > beta subcomplex > component NDUFB8 (1); Cellular respiration > oxidative phosphorylation > NADH dehydrogenase complex > non-core modules > beta subcomplex > component NDUFB9 (1); Cellular respiration > oxidative phosphorylation > NADH dehydrogenase complex > non-core modules > beta subcomplex > component NDUFB10 (1); Cellular respiration > oxidative phosphorylation > NADH dehydrogenase complex > non-core modules > beta subcomplex > component NDUFB11 (2)

Cellular respiration > oxidative phosphorylation > NADH dehydrogenase complex > non-core modules > beta subcomplex > component NDUFB1 (1):
OsKitaake08g161500

Cellular respiration > oxidative phosphorylation > NADH dehydrogenase complex > non-core modules > beta subcomplex > component NDUFB2 (2):
OsKitaake05g017700, OsKitaake06g289000

Cellular respiration > oxidative phosphorylation > NADH dehydrogenase complex > non-core modules > beta subcomplex > component NDUFB3 (1):
- OsKitaake02g211900

Cellular respiration > oxidative phosphorylation > NADH dehydrogenase complex > non-core modules > beta subcomplex > component NDUFB4 (2):
- OsKitaake01g314200
- OsKitaake01g326300

Cellular respiration > oxidative phosphorylation > NADH dehydrogenase complex > non-core modules > beta subcomplex > component NDUFB7 (1):
OsKitaake03g025500

Cellular respiration > oxidative phosphorylation > NADH dehydrogenase complex > non-core modules > beta subcomplex > component NDUFB8 (1):
OsKitaake10g184600

Cellular respiration > oxidative phosphorylation > NADH dehydrogenase complex > non-core modules > beta subcomplex > component NDUFB9 (1):
- OsKitaake06g281400

Cellular respiration > oxidative phosphorylation > NADH dehydrogenase complex > non-core modules > beta subcomplex > component NDUFB10 (1):
OsKitaake10g204100

Cellular respiration > oxidative phosphorylation > NADH dehydrogenase complex > non-core modules > beta subcomplex > component NDUFB11 (2):
- OsKitaake08g204800
- OsKitaake09g145700
